# Redox homeostasis > thiol-based redox regulation > thioredoxin reductase activities > ferredoxin-dependent thioredoxin reductase (FTR) complex

Organism: Setaria italica
Source: MapMan bin assignment (PLAZA 5.0)

Redox homeostasis > thiol-based redox regulation > thioredoxin reductase activities > ferredoxin-dependent thioredoxin reductase (FTR) complex > subunit alpha (2):
- Seita.1G248100
- Seita.7G176600

Redox homeostasis > thiol-based redox regulation > thioredoxin reductase activities > ferredoxin-dependent thioredoxin reductase (FTR) complex > subunit beta (1):
Seita.4G087300

Identifier: 10.4.1.2
Parent bin: Redox homeostasis > thiol-based redox regulation > thioredoxin reductase activities
Child terms with annotated genes: Redox homeostasis > thiol-based redox regulation > thioredoxin reductase activities > ferredoxin-dependent thioredoxin reductase (FTR) complex > subunit alpha (2); Redox homeostasis > thiol-based redox regulation > thioredoxin reductase activities > ferredoxin-dependent thioredoxin reductase (FTR) complex > subunit beta (1)
